# Hormone signaling - Trichoderma atroviride
KEGG pathway tatv04081
Organism: Trichoderma atroviride (Eukaryotes > Fungi > Ascomycetes > Sordariomycetes)
The steps and any description are KEGG's general ones. This genome's genes are matched to them by orthology.
Class: Environmental Information Processing > Signaling molecules and interaction

Interactions and regulation (reference wiring, genes placed by orthology)
- Key: -> activation, -| inhibition, => induced expression, =| repressed expression, --- binding, -+- dissociation, ..> indirect effect, -/- lost interaction, ... state change.
- 3',5'-Cyclic AMP -> TrAtP1_004635/TrAtP1_012537
- TrAtP1_005478 -> TrAtP1_010189

Genes
- TrAtP1_004635 (25776679): (RefSeq) uncharacterized protein [K04345; EC 2.7.11.11]
- TrAtP1_012537 (25785065): (RefSeq) uncharacterized protein [K04345; EC 2.7.11.11]
- TrAtP1_010189 (25781227): Ras homolog gene family, member A [K04513]
- TrAtP1_005478 (25784474): guanine nucleotide-binding protein G(I)/G(S)/G(T) subunit beta-1 [K04536]
- TrAtP1_012755 (25781367): guanine nucleotide-binding protein G(i) subunit alpha [K04630]
- TrAtP1_001355 (25783945): guanine nucleotide-binding protein G(i) subunit alpha [K04630]
- TrAtP1_003888 (25775465): adiponectin receptor [K07297]
- TrAtP1_000588 (25775708): adiponectin receptor [K07297]
- TrAtP1_000584 (25775709): adiponectin receptor [K07297]
- TrAtP1_012965 (25776140): adiponectin receptor [K07297]
- TrAtP1_000097 (25780011): adiponectin receptor [K07297]
- TrAtP1_000592 (25784757): adiponectin receptor [K07297]
- TrAtP1_002938 (90959139): adiponectin receptor [K07297]
- TrAtP1_006612 (90959973): adiponectin receptor [K07297]
- TrAtP1_012374 (25785071): solute carrier family 40 (iron-regulated transporter), member 1 [K14685]
